MapMan bin: Lipid metabolism > fatty acid metabolism > fatty acid degradation > auxiliary degradation activities > acyl-CoA thioesterase
Species: Lotus japonicus
Database: MapMan bin assignment (MapMan store resource 543)
Identifier: 5.1.9.5.4
Parent bin: Lipid metabolism > fatty acid metabolism > fatty acid degradation > auxiliary degradation activities

Genes assigned to this bin (1):
- lotjagi2g1v0276300
